Phenylalanine, tyrosine and tryptophan biosynthesis - Prevotella mikamonis GTC17253
KEGG pathway pmik00400
Organism: Prevotella mikamonis GTC17253
Derived from the reference map by orthology, which does not show that the pathway is active here.
Only part of this genome's gene assignments is listed here.
Class: Metabolism > Amino acid metabolism

Reactions:
* 2-Dehydro-3-deoxy-D-arabino-heptonate 7-phosphate => 3-Dehydroquinate. 2-Dehydro-3-deoxy-D-arabino-heptonate 7-phosphate <=> 3-Dehydroquinate + Orthophosphate (R03083, EC 4.2.3.4). Catalysed by 3-dehydroquinate synthase: aroB (GTC17253_00830).
* Phenylpyruvate <=> L-Phenylalanine. L-Phenylalanine + 2-Oxoglutarate <=> Phenylpyruvate + L-Glutamate (R00694, EC 2.6.1.9). Catalysed by histidinol-phosphate aminotransferase: hisC (GTC17253_10220).
* 3-(4-Hydroxyphenyl)pyruvate <=> L-Tyrosine. L-Tyrosine + 2-Oxoglutarate <=> 3-(4-Hydroxyphenyl)pyruvate + L-Glutamate (R00734, EC 2.6.1.9). Catalysed by histidinol-phosphate aminotransferase: hisC.
